N-glycan degradation in Letharia lupina

Class: Glycan metabolism. Proteins placed by automatic annotation (unreviewed entries).

Other members. Genes: HO133_001524 (A0A8H6FC52)
